Solute transport > primary active transport > P-type ATPase superfamily > P2 family > P2A-type calcium cation-transporting ATPase (ECA)
Miscanthus sinensis, MapMan bin assignment (PLAZA 5.0)

Identifier: 24.1.2.2.1
Parent bin: Solute transport > primary active transport > P-type ATPase superfamily > P2 family

Genes assigned to this bin (4):
Misin01G394300 Misin02G084200 Misin02G385500 Misin16G016800
